Protein homeostasis > ubiquitin-proteasome system > membrane-associated protein degradation > ER-associated protein degradation (ERAD)
Panicum hallii, MapMan bin assignment (PLAZA 5.0)

Identifier: 19.2.4.2
Parent bin: Protein homeostasis > ubiquitin-proteasome system > membrane-associated protein degradation
Child terms with annotated genes: Protein homeostasis > ubiquitin-proteasome system > membrane-associated protein degradation > ER-associated protein degradation (ERAD) > HRD1 E3 ubiquitin ligase complex (8); Protein homeostasis > ubiquitin-proteasome system > membrane-associated protein degradation > ER-associated protein degradation (ERAD) > substrate extraction (3); Protein homeostasis > ubiquitin-proteasome system > membrane-associated protein degradation > ER-associated protein degradation (ERAD) > substrate processing (4); Protein homeostasis > ubiquitin-proteasome system > membrane-associated protein degradation > ER-associated protein degradation (ERAD) > delivery to proteasome (7)

Protein homeostasis > ubiquitin-proteasome system > membrane-associated protein degradation > ER-associated protein degradation (ERAD) > HRD1 E3 ubiquitin ligase complex (8):
- Pahal.9G525500
- Pahal.1G281600
- Pahal.9G089500
- Pahal.7G283500
- Pahal.4G222900
- Pahal.4G069100
- Pahal.3G250900
- Pahal.5G096400

Protein homeostasis > ubiquitin-proteasome system > membrane-associated protein degradation > ER-associated protein degradation (ERAD) > substrate extraction (3):
- Pahal.3G143500
- Pahal.7G195900
- Pahal.9G007800

Protein homeostasis > ubiquitin-proteasome system > membrane-associated protein degradation > ER-associated protein degradation (ERAD) > substrate processing (4):
Pahal.2G017000, Pahal.9G422700, Pahal.6G282800, Pahal.2G378800

Protein homeostasis > ubiquitin-proteasome system > membrane-associated protein degradation > ER-associated protein degradation (ERAD) > delivery to proteasome (7):
Pahal.1G060700, Pahal.1G075300, Pahal.2G259600, Pahal.4G281300, Pahal.6G207100, Pahal.9G399500, Pahal.9G617600
